beta-Alanine metabolism - Streptomyces rectiverticillatus
KEGG pathway srk00410
Organism: Streptomyces rectiverticillatus (Prokaryotes > Bacteria > Actinomycetota > Streptomyces)
The steps and any description are KEGG's general ones. This genome's genes are matched to them by orthology.
Class: Metabolism > Metabolism of other amino acids

## Reactions
  Propenoyl-CoA <=> 3-Hydroxypropionyl-CoA. 3-Hydroxypropionyl-CoA <=> Propenoyl-CoA + H2O (R03045, EC 4.2.1.17). Catalysed by enoyl-CoA hydratase: FGW37_23000; 3-hydroxyacyl-CoA dehydrogenase / enoyl-CoA hydratase / 3-hydroxybutyryl-CoA epimerase: FGW37_26950.
  3-Oxopropanoate => Acetyl-CoA. 3-Oxopropanoate + CoA + NAD+ <=> Acetyl-CoA + CO2 + NADH + H+ (R00705, EC 1.2.1.18, 1.2.1.27). Catalysed by malonate-semialdehyde dehydrogenase (acetylating) / methylmalonate-semialdehyde dehydrogenase: FGW37_11460.
  3-Oxopropanoate => Acetyl-CoA. 3-Oxopropanoate + CoA + NADP+ <=> Acetyl-CoA + CO2 + NADPH + H+ (R00706, EC 1.2.1.18). Catalysed by malonate-semialdehyde dehydrogenase (acetylating) / methylmalonate-semialdehyde dehydrogenase: FGW37_11460.
  beta-Alanine <=> 3-Oxopropanoate. beta-Alanine + 2-Oxoglutarate <=> 3-Oxopropanoate + L-Glutamate (R00908, EC 2.6.1.19, 2.6.1.55). Catalysed by 4-aminobutyrate aminotransferase: FGW37_26325; 4-aminobutyrate aminotransferase / (S)-3-amino-2-methylpropionate transaminase / 5-aminovalerate transaminase: gabT (FGW37_23915); taurine---2-oxoglutarate transaminase: FGW37_15370.
  beta-Alanine => Pantothenate. ATP + (R)-Pantoate + beta-Alanine <=> AMP + Diphosphate + Pantothenate (R02473, EC 6.3.2.1). Catalysed by pantoate--beta-alanine ligase: FGW37_18445.
  L-Aspartate => beta-Alanine. L-Aspartate <=> beta-Alanine + CO2 (R00489, EC 4.1.1.11). Catalysed by aspartate 1-decarboxylase: FGW37_27320.
  5,6-Dihydrouracil <=> 3-Ureidopropionate. 5,6-Dihydrouracil + H2O <=> 3-Ureidopropionate (R02269, EC 3.5.2.2). Catalysed by dihydropyrimidinase: hydA (FGW37_26330).
  3-Ureidopropionate <=> beta-Alanine. 3-Ureidopropionate + H2O <=> beta-Alanine + CO2 + Ammonia (R00905, EC 3.5.1.6). Catalysed by beta-ureidopropionase: FGW37_26320; beta-ureidopropionase / N-carbamoyl-L-amino-acid hydrolase: FGW37_12785.
  3-Aminopropanal => beta-Alanine. 3-Aminopropanal + NAD+ + H2O <=> beta-Alanine + NADH + H+ (R00904, EC 1.2.1.3). Catalysed by aldehyde dehydrogenase (NAD+): FGW37_06985, FGW37_09895, FGW37_18260, FGW37_20510, FGW37_32815.
  4-Aminobutyraldehyde => 4-Aminobutanoate. 4-Aminobutyraldehyde + NAD+ + H2O <=> 4-Aminobutanoate + NADH + H+ (R02549, EC 1.2.1.3). Catalysed by aldehyde dehydrogenase (NAD+): FGW37_06985, FGW37_09895, FGW37_18260, FGW37_20510, FGW37_32815.

## Compounds on the reference map, across all species
Acetyl-CoA; L-Aspartate; Malonyl-CoA; beta-Alanine; Propanoyl-CoA; Uracil; L-Histidine; 3-Oxopropanoate; Spermidine; 4-Aminobutanoate; Malonate; Carnosine; 5,6-Dihydrouracil; 4-Aminobutyraldehyde; Spermine; Propynoate; Pantothenate; Propenoyl-CoA; 1,3-Diaminopropane; 3-Hydroxypropanoate; N-Acetyl-beta-alanine; beta-Alanyl-N(pi)-methyl-L-histidine; beta-Alanyl-CoA; 3-Ureidopropionate; D-4'-Phosphopantothenate; Quinolinate; beta-Alanyl-L-arginine; beta-Alanyl-L-lysine; 3-Aminopropanal; 3-Hydroxypropionyl-CoA; beta-Nitropropanoate; 3-Aminopropiononitrile

## Related pathways
  Fatty acid biosynthesis; Pyrimidine metabolism; Alanine, aspartate and glutamate metabolism; Arginine and proline metabolism; Cyanoamino acid metabolism; Propanoate metabolism; Pantothenate and CoA biosynthesis
